Type II secretion/Type IV pili in Stigmatella aurantiaca DW43-1

Genome GCF_000165485.1 (Myxococcota); 18 of 27 orthologous groups present.

- FimT, Type IV pilus assembly protein FimT or FimU (COG4970): STAUR_RS06180 (WP_232293179.1, 258 aa), STAUR_RS15690 (WP_002619947.1, 233 aa)
- GspC, Type II secretion system/type IV pili GspC/PulC/PilP protein, contains PDZ domain (COG3031): STAUR_RS15720 (WP_002619543.1, 308 aa)
- GspD, Type II/type III secretion systems/type IV pilus secretin GspD/PulD/PilQ/YscC/InvG/EscC/HrcC,GspD/ SctC family (COG1450): STAUR_RS15715 (WP_002619545.1, 850 aa)
- GspE, Type II secretion system/type IV pilus assembly ATPase GspE/PulE/PilB (COG2804): STAUR_RS04890 (WP_013374438.1, 293 aa), STAUR_RS07165 (WP_002616100.1, 168 aa), STAUR_RS08110 (WP_013374804.1, 271 aa), STAUR_RS08410 (WP_013374835.1, 917 aa), STAUR_RS15710 (WP_002619546.1, 603 aa), STAUR_RS16705 (WP_037583975.1, 607 aa), STAUR_RS21475 (WP_013376202.1, 244 aa), STAUR_RS22365 (WP_232293557.1, 323 aa), STAUR_RS23600 (WP_002618206.1, 590 aa), STAUR_RS25490 (WP_013376660.1, 1177 aa), STAUR_RS26805 (WP_013376805.1, 316 aa), STAUR_RS26810 (WP_013376806.1, 249 aa), STAUR_RS31450 (WP_013377288.1, 343 aa), STAUR_RS31775 (WP_002614985.1, 567 aa), STAUR_RS32115 (WP_002613074.1, 510 aa), STAUR_RS37435 (WP_002615524.1, 506 aa)
- GspF, Type II secretion system/type IV pilus membrane platform protein GspF/PulF/PilC (COG1459): STAUR_RS15705 (WP_013375622.1, 418 aa), STAUR_RS31765 (WP_013377317.1, 413 aa)
- GspL, Type II secretion system/type IV pilus alignment protein GspL/PulL/PilM (COG4972): STAUR_RS15670 (WP_002619945.1, 530 aa), STAUR_RS31710 (WP_013377313.1, 360 aa)
- GspM, Type II secretion system/type IV pilus alignment protein GspM/PulM/PilN (COG3166): STAUR_RS31705 (WP_037583625.1, 229 aa)
- GspO, Type II secretion system/type IV prepilin peptidase GspO/PulO/PilD (COG1989): STAUR_RS31725 (WP_002614988.1, 337 aa)
- GspO, Type II secretion system/type IV prepilin peptidase GspO/PulO/PilD (COG2165): STAUR_RS05545 (WP_013374510.1, 212 aa), STAUR_RS15680 (WP_002619948.1, 223 aa), STAUR_RS15695 (WP_232293855.1, 142 aa), STAUR_RS15700 (WP_002619953.1, 139 aa), STAUR_RS31730 (WP_002614994.1, 214 aa)
- ComE, Type II secretion system/DNA uptake membrane channel ComE/HofQ (COG4796): STAUR_RS00070 (WP_002610231.1, 172 aa), STAUR_RS21795 (WP_013376249.1, 481 aa), STAUR_RS31690 (WP_002614991.1, 906 aa)
- PilO, Type II secretion system/type IV pilus alignment protein PilO (COG3167): STAUR_RS31700 (WP_013377311.1, 208 aa)
- PilA, Type IV pilus major pilin PilA (COG4969): STAUR_RS00015 (WP_013373927.1, 211 aa), STAUR_RS00020 (WP_002610102.1, 212 aa)
- PilE, Type IV pilus minor pilin/pseudopilin PilE (COG4968): STAUR_RS31735 (WP_002614974.1, 212 aa), STAUR_RS34080 (WP_002609388.1, 211 aa)
- PilF, Type IV pilus assembly pilotin PilF, contains TPR repeats (COG3063): STAUR_RS00075 (WP_002610234.1, 1062 aa), STAUR_RS01280 (WP_002618245.1, 1065 aa), STAUR_RS02330 (WP_002616786.1, 304 aa), STAUR_RS09370 (WP_187323584.1, 401 aa), STAUR_RS09840 (WP_002618229.1, 1080 aa), STAUR_RS10825 (WP_002618472.1, 977 aa), STAUR_RS12185 (WP_148273589.1, 1516 aa), STAUR_RS13350 (WP_002617569.1, 1369 aa), STAUR_RS17975 (WP_013375850.1, 187 aa), STAUR_RS18555 (WP_002614806.1, 459 aa), STAUR_RS18900 (WP_002617322.1, 479 aa), STAUR_RS23655 (WP_002615256.1, 378 aa), STAUR_RS23755 (WP_013376460.1, 357 aa), STAUR_RS25535 (WP_013376668.1, 870 aa), STAUR_RS26635 (WP_002620139.1, 622 aa), STAUR_RS28010 (WP_002614261.1, 281 aa), STAUR_RS29650 (WP_002615136.1, 786 aa), STAUR_RS33865 (WP_013377535.1, 662 aa), STAUR_RS36985 (WP_002609705.1, 395 aa), STAUR_RS40610 (WP_013378286.1, 392 aa), STAUR_RS47015 (WP_002613114.1, 442 aa)
- PilT, Type IV pilus retraction ATPase PilT/PilU (COG2805): STAUR_RS05980 (WP_013374560.1, 368 aa), STAUR_RS05985 (WP_013374561.1, 558 aa), STAUR_RS13855 (WP_037583850.1, 453 aa), STAUR_RS31770 (WP_013377318.1, 369 aa), STAUR_RS33520 (WP_002618999.1, 378 aa), STAUR_RS47280 (WP_013378164.1, 634 aa)
- PilV, Type IV pilus minor pilin/pseudopilin PilV (COG4967): STAUR_RS06175 (WP_013374581.1, 198 aa)
- PilW, Type IV pilus minor pilin/pseudopilin PilW (COG4966): STAUR_RS06170 (WP_002611248.1, 421 aa)
- PilY1, Type IV pilus tip-associated adhesin PilY1 (COG3419): STAUR_RS06160 (WP_013374579.1, 1486 aa), STAUR_RS40660 (WP_013378293.1, 1416 aa), STAUR_RS40665 (WP_013378294.1, 1414 aa), STAUR_RS40670 (WP_002612622.1, 1427 aa)
Not found in this genome: EpsS (COG6003), GspN (COG6001), GspS (COG6002), PulJ (COG4795), FimV (COG3170), PilJ (COG6004), PilX (COG4726), PilX2 (COG6006), PilY2 (COG6005)
